Organism: Chenopodium quinoa
Source: MapMan bin assignment (PLAZA 5.0)

SP family (71):
- AUR62014782
- AUR62011351
- AUR62020038
- LOC110722677 (probable polyol transporter 3)
- AUR62010655
- AUR62035162
- LOC110707165 (sugar transport protein 8-like)
- LOC110697869 (sugar transporter ERD6-like 16)
- AUR62005124
- LOC110735028 (sugar transporter ERD6-like 16)
- LOC110736940 (sugar transporter ERD6-like 5)
- AUR62005125
- LOC110693519 (sugar carrier protein C-like)
- LOC110711389 (sugar transport protein 7-like)
- LOC110689301 (hexose carrier protein HEX6-like)
- AUR62005123
- LOC110682140 (monosaccharide-sensing protein 2-like)
- AUR62010436
- LOC110703470 (monosaccharide-sensing protein 2-like)
- LOC110698796 (probable plastidic glucose transporter 3)
- LOC110709952 (sugar transporter ERD6-like 16)
- AUR62021322
- LOC110703385 (probable plastidic glucose transporter 3)
- LOC110724431 (sugar transporter ERD6-like 6)
- LOC110685800 (sugar transporter ERD6-like 6)
- AUR62032958
- LOC110706571 (sugar transport protein 5)
- AUR62012483
- LOC110705141 (sugar transport protein 1-like)
- LOC110720382 (plastidic glucose transporter 4-like)
- AUR62028172
- AUR62017295
- AUR62010931
- LOC110709979 (sugar transporter ERD6-like 7)
- LOC110685102 (sugar transport protein 13-like)
- LOC110706871 (probable polyol transporter 4)
- AUR62038103
- AUR62021463
- AUR62032250
- AUR62010178
- AUR62002277
- AUR62010956
- AUR62021499
- AUR62012816
- LOC110702103 (sugar transport protein 10-like)
- LOC110718112 (inositol transporter 1-like)
- LOC110686189 (probable polyol transporter 3)
- LOC110692273 (probable plastidic glucose transporter 1)
- LOC110688370 (D-xylose-proton symporter-like 3, chloroplastic)
- LOC110691181 (sugar transporter ERD6-like 6)
- AUR62010988
- LOC110717631 (D-xylose-proton symporter-like 2)
- LOC110697890 (sugar transporter ERD6-like 7)
- LOC110681882 (monosaccharide-sensing protein 2-like)
- LOC110717864 (hexose carrier protein HEX6-like)
- LOC110736944 (sugar transporter ERD6-like 5)
- LOC110709982 (sugar transporter ERD6-like 7)
- AUR62037334
- AUR62005119
- LOC110738255 (sugar transport protein 7-like)
- LOC110682493 (sugar transporter ERD6-like 6)
- AUR62021443
- AUR62024437
- LOC110705056 (polyol transporter 5-like)
- AUR62021837
- LOC110736939 (sugar transporter ERD6-like 5)
- AUR62035161
- LOC110712350 (monosaccharide-sensing protein 2-like)
- LOC110722198 (plastidic glucose transporter 4-like)
- LOC110697788 (sugar transporter ERD6-like 7)
- LOC110720240 (sugar transport protein 7-like)

Nitrate transporter (16):
AUR62000318 AUR62001493 AUR62001495 AUR62001496 AUR62005427 AUR62006662 AUR62006663 AUR62014088 AUR62017820 LOC110681683 LOC110684366 LOC110684367 LOC110684368 LOC110701581 LOC110737211 LOC110737212

N-acetylglucosamine transporter (2):
LOC110727325 AUR62028110

Organic anion transporter (2):
- LOC110740030 (probable sphingolipid transporter spinster homolog 2)
- AUR62030909

Iron-regulated metal cation transporter (4):
LOC110698109, LOC110701168, LOC110730491, LOC110736487

ATP:ADP antiporter (2):
LOC110698713 LOC110703301

Molybdate anion transporter (6):
LOC110717097, LOC110738854, LOC110732288, LOC110722756, AUR62032542, LOC110682399

Anion transporter (41):
AUR62007407 AUR62008337 AUR62008339 AUR62008341 AUR62010063 AUR62011233 AUR62011469 AUR62014954 AUR62019696 AUR62020000 AUR62021067 AUR62021758 AUR62021760 AUR62027325 AUR62029181 AUR62031465 AUR62039575 AUR62044265 LOC110681846 LOC110684207 LOC110684660 LOC110692777 LOC110694634 LOC110698626 LOC110698627
LOC110698628 LOC110699019 LOC110700511 LOC110700512 LOC110701112 LOC110703217 LOC110703218 LOC110704936 LOC110719793 LOC110726524 LOC110726526 LOC110726528 LOC110726530 LOC110732660 LOC110732709 LOC110739420

Transporter (8):
- LOC110682201 (tetracycline resistance protein, class B-like)
- LOC110709628 (purine efflux pump PbuE-like)
- LOC110682202 (uncharacterized LOC110682202)
- LOC110686215 (uncharacterized LOC110686215)
- LOC110718147 (uncharacterized LOC110718147)
- AUR62002016
- LOC110706563 (purine efflux pump PbuE-like)
- LOC110722975 (uncharacterized LOC110722975)

DHA-1 family (15):
AUR62010664, LOC110714878, LOC110720420, LOC110685369, AUR62010006, LOC110711641, LOC110706356, LOC110702513, AUR62034113, LOC110714601, LOC110682659, LOC110707043, AUR62014014, AUR62012995, LOC110685986

OCT family (21):
- AUR62014971
- AUR62015184
- AUR62015195
- AUR62017654
- AUR62017657
- AUR62019711
- AUR62034194
- AUR62037981
- AUR62041145
- LOC110687928 (organic cation/carnitine transporter 7-like)
- LOC110688797 (organic cation/carnitine transporter 3-like)
- LOC110693157 (organic cation/carnitine transporter 4-like)
- LOC110693158 (organic cation/carnitine transporter 4-like)
- LOC110704602 (organic cation/carnitine transporter 3-like)
- LOC110726779 (organic cation/carnitine transporter 7-like)
- LOC110732730 (organic cation/carnitine transporter 3-like)
- LOC110734023 (organic cation/carnitine transporter 7-like)
- LOC110734029 (organic cation/carnitine transporter 7-like)
- LOC110737811 (organic cation/carnitine transporter 7-like)
- LOC110737813 (organic cation/carnitine transporter 7-like)
- LOC110737816 (organic cation/carnitine transporter 7-like)

Sugar transporter (9):
- AUR62028811
- AUR62033824
- LOC110712201 (sucrose transport protein SUC3-like)
- AUR62035757
- LOC110714514 (sucrose transport protein SUC2-like)
- LOC110713999 (sucrose transport protein)
- LOC110714285 (sucrose transport protein SUC1-like)
- AUR62023585
- AUR62023582

Small transporter (17):
AUR62015737, AUR62020474, AUR62024792, AUR62024796, AUR62026825, AUR62032426, AUR62032428, AUR62035365, AUR62035884, LOC110684820, LOC110692151, LOC110704753, LOC110707540, LOC110713112, LOC110713328, LOC110720308, LOC110727803

Phosphate transporter (33):
AUR62002127, AUR62002129, AUR62002130, AUR62002131, AUR62015583, AUR62015584, AUR62018064, AUR62018065, AUR62024099, AUR62027993, AUR62028242, AUR62028243, AUR62028244, AUR62028245, AUR62028246, AUR62028247, AUR62028248, AUR62034833, AUR62035167, LOC110683777, LOC110689151, LOC110689437, LOC110689438, LOC110689439, LOC110689440,
LOC110694055, LOC110694057, LOC110717565, LOC110718135, LOC110718146, LOC110718177, LOC110733127, LOC110734364

Phosphate transporter (14):
LOC110707966, AUR62001698, AUR62025970, LOC110731546, AUR62020084, LOC110714659, LOC110701887, AUR62030402, LOC110725533, AUR62015047, AUR62041361, LOC110683429, AUR62010490, LOC110688291

Organic phosphate/glycerol-3-phosphate permease (6):
AUR62011248, LOC110711383, LOC110689357, LOC110717448, AUR62018860, LOC110732402

Anion transporter (116):
- AUR62002882
- AUR62002883
- AUR62003483
- AUR62004608
- AUR62004966
- AUR62008354
- AUR62008428
- AUR62011123
- AUR62012154
- AUR62012158
- AUR62012159
- AUR62012160
- AUR62012161
- AUR62012214
- AUR62012341
- AUR62012676
- AUR62012790
- AUR62012791
- AUR62012793
- AUR62013653
- AUR62013812
- AUR62015081
- AUR62017791
- AUR62017792
- AUR62018738
- AUR62020803
- AUR62020804
- AUR62021665
- AUR62021743
- AUR62021862
- AUR62022119
- AUR62022653
- AUR62022655
- AUR62022793
- AUR62022794
- AUR62022796
- AUR62022847
- AUR62023343
- AUR62023566
- AUR62023567
- AUR62024909
- AUR62026257
- AUR62026864
- AUR62028838
- AUR62036378
- AUR62040848
- AUR62043885
- AUR62044503
- AUR62044504
- AUR62044522
- AUR62044598
- LOC110681667 (protein NRT1/ PTR FAMILY 4.3-like)
- LOC110681890 (protein NRT1/ PTR FAMILY 8.3-like)
- LOC110683310 (protein NRT1/ PTR FAMILY 5.10-like)
- LOC110683700 (protein NRT1/ PTR FAMILY 2.4-like)
- LOC110683701 (protein NRT1/ PTR FAMILY 2.3-like)
- LOC110683702 (protein NRT1/ PTR FAMILY 2.3-like)
- LOC110683835 (protein NRT1/ PTR FAMILY 6.4-like)
- LOC110687837 (protein NRT1/ PTR FAMILY 5.9-like)
- LOC110687857 (protein NRT1/ PTR FAMILY 4.3-like)
- LOC110688580 (protein NRT1/ PTR FAMILY 5.10-like)
- LOC110689388 (protein NRT1/ PTR FAMILY 5.2-like)
- LOC110689391 (protein NRT1/ PTR FAMILY 5.2-like)
- LOC110691229 (protein NRT1/ PTR FAMILY 3.1-like)
- LOC110696972 (protein NRT1/ PTR FAMILY 1.2-like)
- LOC110698031 (protein NRT1/ PTR FAMILY 2.12-like)
- LOC110698809 (protein NRT1/ PTR FAMILY 1.2)
- LOC110699183 (protein NRT1/ PTR FAMILY 5.6-like)
- LOC110699377 (protein NRT1/ PTR FAMILY 5.1-like)
- LOC110700527 (protein NRT1/ PTR FAMILY 2.11-like)
- LOC110700528 (protein NRT1/ PTR FAMILY 2.11-like)
- LOC110703396 (protein NRT1/ PTR FAMILY 1.2-like)
- LOC110704480 (protein NRT1/ PTR FAMILY 6.2-like)
- LOC110704624 (protein NRT1/ PTR FAMILY 6.3-like)
- LOC110704625 (protein NRT1/ PTR FAMILY 6.3-like)
- LOC110705594 (protein NRT1/ PTR FAMILY 1.2-like)
- LOC110705595 (protein NRT1/ PTR FAMILY 1.1-like)
- LOC110710349 (protein NRT1/ PTR FAMILY 2.7-like)
- LOC110710358 (protein NRT1/ PTR FAMILY 2.6-like)
- LOC110710368 (protein NRT1/ PTR FAMILY 6.4-like)
- LOC110710519 (protein NRT1/ PTR FAMILY 3.1-like)
- LOC110710642 (protein NRT1/ PTR FAMILY 7.1-like)
- LOC110711400 (protein NRT1/ PTR FAMILY 1.1-like)
- LOC110711422 (protein NRT1/ PTR FAMILY 1.1-like)
- LOC110711724 (protein NRT1/ PTR FAMILY 3.1-like)
- LOC110711942 (protein NRT1/ PTR FAMILY 6.1-like)
- LOC110713546 (protein NRT1/ PTR FAMILY 2.12-like)
- LOC110713555 (protein NRT1/ PTR FAMILY 4.6-like)
- LOC110713882 (protein NRT1/ PTR FAMILY 7.2-like)
- LOC110713934 (protein NRT1/ PTR FAMILY 5.10-like)
- LOC110713936 (protein NRT1/ PTR FAMILY 5.10-like)
- LOC110714312 (protein NRT1/ PTR FAMILY 1.2-like)
- LOC110714403 (protein NRT1/ PTR FAMILY 5.10-like)
- LOC110717445 (protein NRT1/ PTR FAMILY 5.2-like)
- LOC110717647 (protein NRT1/ PTR FAMILY 5.2-like)
- LOC110718396 (protein NRT1/ PTR FAMILY 5.4-like)
- LOC110719053 (protein NRT1/ PTR FAMILY 6.3-like)
- LOC110720313 (protein NRT1/ PTR FAMILY 7.3-like)
- LOC110721448 (protein NRT1/ PTR FAMILY 7.2-like)
- LOC110725228 (protein NRT1/ PTR FAMILY 5.10-like)
- LOC110725240 (protein NRT1/ PTR FAMILY 1.2-like)
- LOC110725652 (protein NRT1/ PTR FAMILY 6.2-like)
- LOC110726508 (protein NRT1/ PTR FAMILY 4.6-like)
- LOC110726513 (protein NRT1/ PTR FAMILY 2.11-like)
- LOC110726514 (protein NRT1/ PTR FAMILY 2.11-like)
- LOC110731255 (protein NRT1/ PTR FAMILY 5.5-like)
- LOC110731256 (protein NRT1/ PTR FAMILY 5.5-like)
- LOC110731364 (protein NRT1/ PTR FAMILY 1.1-like)
- LOC110732514 (protein NRT1/ PTR FAMILY 7.3)
- LOC110732585 (uncharacterized LOC110732585)
- LOC110732586 (protein NRT1/ PTR FAMILY 5.6-like)
- LOC110732757 (protein NRT1/ PTR FAMILY 6.3-like)
- LOC110732758 (protein NRT1/ PTR FAMILY 6.3-like)
- LOC110733855 (protein NRT1/ PTR FAMILY 8.1-like)
- LOC110737071 (protein NRT1/ PTR FAMILY 1.2-like)
- LOC110739071 (protein NRT1/ PTR FAMILY 8.1-like)

MapMan bin: Solute transport > carrier-mediated transport > MFS superfamily
Identifier: 24.2.2
Parent bin: Solute transport > carrier-mediated transport
Child terms with annotated genes: Solute transport > carrier-mediated transport > MFS superfamily > SP family (71); Solute transport > carrier-mediated transport > MFS superfamily > nitrate transporter (NRT2) (16); Solute transport > carrier-mediated transport > MFS superfamily > N-acetylglucosamine transporter (NGT) (2); Solute transport > carrier-mediated transport > MFS superfamily > organic anion transporter (OATP) (2); Solute transport > carrier-mediated transport > MFS superfamily > iron-regulated metal cation transporter (FPN) (4); Solute transport > carrier-mediated transport > MFS superfamily > ATP:ADP antiporter (NTT) (2); Solute transport > carrier-mediated transport > MFS superfamily > molybdate anion transporter (MOT2) (6); Solute transport > carrier-mediated transport > MFS superfamily > anion transporter (Fabaceae-N70) (41); Solute transport > carrier-mediated transport > MFS superfamily > solute transporter (UNE2) (8); Solute transport > carrier-mediated transport > MFS superfamily > DHA-1 family (15); Solute transport > carrier-mediated transport > MFS superfamily > OCT family (21); Solute transport > carrier-mediated transport > MFS superfamily > sugar transporter (SUT/SUC) (9); Solute transport > carrier-mediated transport > MFS superfamily > small solute transporter (BT1) (17); Solute transport > carrier-mediated transport > MFS superfamily > phosphate transporter (PHT1) (33); Solute transport > carrier-mediated transport > MFS superfamily > phosphate transporter (PHT4) (14); Solute transport > carrier-mediated transport > MFS superfamily > organic phosphate/glycerol-3-phosphate permease (G3P) (6); Solute transport > carrier-mediated transport > MFS superfamily > anion transporter (NRT1/PTR) (116)
